A KEGG organism pathway
Organism: Paenisporosarcina cavernae (Prokaryotes > Bacteria > Bacilli > Paenisporosarcina)
Projected from a reference pathway through KEGG orthologs, so not all of it need apply to this organism.
Only part of this genome's gene assignments is listed here.

Reactions
- 5-Amino-6-(5'-phospho-D-ribitylamino)uracil => 5-Amino-6-(1-D-ribitylamino)uracil. 5-Amino-6-(5'-phospho-D-ribitylamino)uracil + H2O <=> 5-Amino-6-(1-D-ribitylamino)uracil + Orthophosphate (R07280, EC 3.1.3.104). Catalysed by 5-amino-6-(5-phospho-D-ribitylamino)uracil phosphatase: D3873_03605.
- Riboflavin => FMN. ATP + Riboflavin <=> ADP + FMN (R00549, EC 2.7.1.26). Catalysed by riboflavin kinase / FMN adenylyltransferase: D3873_05085.
- FMN => FAD. ATP + FMN <=> Diphosphate + FAD (R00161, EC 2.7.7.2). Catalysed by riboflavin kinase / FMN adenylyltransferase: D3873_05085.

This pathway is Riboflavin metabolism - Paenisporosarcina cavernae.
KEGG pathway paek00740
Class: Metabolism > Metabolism of cofactors and vitamins
